Pathway: Riboflavin metabolism - Nocardioides aquaticus
KEGG pathway naqu00740
Organism: Nocardioides aquaticus (Prokaryotes > Bacteria > Actinomycetota > Nocardioides)
Genes are placed on KEGG's reference pathway by orthology. The organism may not use every step.
Class: Metabolism > Metabolism of cofactors and vitamins

Riboflavin biosynthesis, plants and bacteria, GTP => riboflavin/FMN/FAD (module M00125, partly present)
Step 1: GTP => 2,5-Diamino-6-(5-phospho-D-ribosylamino)pyrimidin-4(3H)-one. GTP + 4 H2O <=> Formate + 2,5-Diamino-6-(5-phospho-D-ribosylamino)pyrimidin-4(3H)-one + 2 Orthophosphate (R00425, EC 3.5.4.25). Catalysed by 3,4-dihydroxy 2-butanone 4-phosphate synthase / GTP cyclohydrolase II: ribBA (ENKNEFLB_02724).
Step 2: 2,5-Diamino-6-(5-phospho-D-ribosylamino)pyrimidin-4(3H)-one => 5-Amino-6-(5'-phosphoribosylamino)uracil. 2,5-Diamino-6-(5-phospho-D-ribosylamino)pyrimidin-4(3H)-one + H2O <=> 5-Amino-6-(5'-phosphoribosylamino)uracil + Ammonia (R03459, EC 3.5.4.26). Catalysed by diaminohydroxyphosphoribosylaminopyrimidine deaminase / 5-amino-6-(5-phosphoribosylamino)uracil reductase: ribD (ENKNEFLB_02726).
Step 3: 5-Amino-6-(5'-phosphoribosylamino)uracil => 5-Amino-6-(5'-phospho-D-ribitylamino)uracil. 5-Amino-6-(5'-phospho-D-ribitylamino)uracil + NADP+ <=> 5-Amino-6-(5'-phosphoribosylamino)uracil + NADPH + H+ (R03458, EC 1.1.1.193). Catalysed by diaminohydroxyphosphoribosylaminopyrimidine deaminase / 5-amino-6-(5-phosphoribosylamino)uracil reductase: ribD.
Step 4: 5-Amino-6-(5'-phospho-D-ribitylamino)uracil => 5-Amino-6-(1-D-ribitylamino)uracil. Reaction R07280. No gene is listed for this step.
Step 5: New starting compound: D-Ribulose 5-phosphate => L-3,4-Dihydroxybutan-2-one 4-phosphate. D-Ribulose 5-phosphate <=> L-3,4-Dihydroxybutan-2-one 4-phosphate + Formate (R07281, EC 4.1.99.12). Catalysed by 3,4-dihydroxy 2-butanone 4-phosphate synthase / GTP cyclohydrolase II: ribBA.
Step 6: 5-Amino-6-(1-D-ribitylamino)uracil + L-3,4-Dihydroxybutan-2-one 4-phosphate => 6,7-Dimethyl-8-(D-ribityl)lumazine. 5-Amino-6-(1-D-ribitylamino)uracil + L-3,4-Dihydroxybutan-2-one 4-phosphate <=> 6,7-Dimethyl-8-(D-ribityl)lumazine + 2 H2O + Orthophosphate (R04457, EC 2.5.1.78). Catalysed by 6,7-dimethyl-8-ribityllumazine synthase: ribH (ENKNEFLB_02723).
Step 7: 6,7-Dimethyl-8-(D-ribityl)lumazine => Riboflavin. 2 6,7-Dimethyl-8-(D-ribityl)lumazine <=> Riboflavin + 5-Amino-6-(1-D-ribitylamino)uracil (R00066, EC 2.5.1.9). Catalysed by riboflavin synthase: ribE (ENKNEFLB_02725).
Step 8: Riboflavin => FMN. ATP + Riboflavin <=> ADP + FMN (R00549, EC 2.7.1.26). Catalysed by riboflavin kinase / FMN adenylyltransferase: ribF (ENKNEFLB_01465).
Step 9: FMN => FAD. ATP + FMN <=> Diphosphate + FAD (R00161, EC 2.7.7.2). Catalysed by riboflavin kinase / FMN adenylyltransferase: ribF.

Further reactions
* Reduced FMN => Dimethylbenzimidazole. Reduced FMN + Oxygen <=> Dimethylbenzimidazole + D-Erythrose 4-phosphate + H2O (R09083, EC 1.13.11.79). Catalysed by 5,6-dimethylbenzimidazole synthase: bluB_1 (ENKNEFLB_00275).
* FMN => Reduced FMN. Reduced FMN + NADP+ <=> FMN + NADPH + H+ (R05706, EC 1.5.1.38). Catalysed by FMN reductase: msuE (ENKNEFLB_03815).
